Oxidative phosphorylation - Bordetella bronchiseptica S798
KEGG pathway bbx00190
Organism: Bordetella bronchiseptica S798 (Prokaryotes > Bacteria > Betaproteobacteria > Bordetella)
Derived from the reference map by orthology, which does not show that the pathway is active here.
Class: Metabolism > Energy metabolism

Reactions:
* Succinate + Quinone => Fumarate + Hydroquinone. Quinone + Succinate <=> Hydroquinone + Fumarate (R02164, EC 1.3.5.1). Catalysed by succinate dehydrogenase flavoprotein subunit: sdhA (BBS798_3459); succinate dehydrogenase iron-sulfur subunit: sdhB (BBS798_3458); succinate dehydrogenase cytochrome b subunit: sdhC (BBS798_3461); succinate dehydrogenase membrane anchor subunit: sdhD (BBS798_3460).
* Ubiquinone + NADH + H+ => Ubiquinol + NAD+. Ubiquinone + NADH + H+ + 4 H+ <=> Ubiquinol + NAD+ + 4 H+ (R11945, EC 7.1.1.2). Catalysed by NADH-quinone oxidoreductase subunit A: nuoA (BBS798_3621); NADH-quinone oxidoreductase subunit B: nuoB (BBS798_3620); NADH-quinone oxidoreductase subunit C: nuoC (BBS798_3619); NADH-quinone oxidoreductase subunit D: nuoD (BBS798_3618); NADH-quinone oxidoreductase subunit E: nuoE (BBS798_3617); NADH-quinone oxidoreductase subunit F: nuoF (BBS798_3616); NADH-quinone oxidoreductase subunit G: nuoG (BBS798_3615); NADH-quinone oxidoreductase subunit H: nuoH (BBS798_3614); NADH-quinone oxidoreductase subunit I: nuoI (BBS798_3613); NADH-quinone oxidoreductase subunit J: nuoJ (BBS798_3612); NADH-quinone oxidoreductase subunit K: nuoK (BBS798_3611); NADH-quinone oxidoreductase subunit L: nuoL (BBS798_3610); NADH-quinone oxidoreductase subunit M: nuoM (BBS798_3609); NADH-quinone oxidoreductase subunit N: nuoN (BBS798_3608).

Other genes on the map:
* BBS798_3161: cbb3-type cytochrome c oxidase subunit I [K00404; EC 7.1.1.9]
* BBS798_3160: cbb3-type cytochrome c oxidase subunit II [K00405]
* BBS798_3158: cytochrome C oxidase subunit [K00406]
* BBS798_3159: cytochrome C oxidase subunit [K00407]
* petA (BBS798_4646): ubiquinol-cytochrome C reductase iron-sulfur subunit [K00411; EC 7.1.1.8]
* petB (BBS798_4647): cytochrome B [K00412]
* petC (BBS798_4648): cytochrome C1 precursor [K00413]
* BBS798_4273: hypothetical protein [K00424; EC 7.1.1.7]
* cioA (BBS798_1200): cytochrome oxidase subunit I [K00425; EC 7.1.1.7]
* BBS798_3805: transmembrane cytochrome oxidase [K00425; EC 7.1.1.7]
* cydA (BBS798_4275): cytochrome D ubiquinol oxidase subunit I [K00425; EC 7.1.1.7]
* cioB (BBS798_1201): cytochrome oxidase subunit II [K00426; EC 7.1.1.7]
* BBS798_3804: cytochrome oxidase [K00426; EC 7.1.1.7]
* cydB (BBS798_4274): cytochrome D ubiquinol oxidase subunit II [K00426; EC 7.1.1.7]
* ppk (BBS798_1426): polyphosphate kinase [K00937; EC 2.7.4.1]
* ppa (BBS798_1988): inorganic pyrophosphatase [K01507; EC 3.6.1.1]
* atpB (BBS798_4387): F-type H+-transporting ATPase subunit a [K02108]
* atpF (BBS798_4385): F-type H+-transporting ATPase subunit b [K02109]
* atpE (BBS798_4386): F-type H+-transporting ATPase subunit c [K02110]
* atpA (BBS798_4383): F0F1 ATP synthase subunit alpha [K02111; EC 7.1.2.2, 7.2.2.1]
* atpD (BBS798_4381): F0F1 ATP synthase subunit beta [K02112; EC 7.1.2.2, 7.2.2.1]
* atpH (BBS798_4384): F-type H+-transporting ATPase subunit delta [K02113]
* atpC (BBS798_4380): F-type H+-transporting ATPase subunit epsilon [K02114]
* atpG (BBS798_4382): F-type H+-transporting ATPase subunit gamma [K02115]
* BBS798_4598: protoheme IX farnesyltransferase [K02257; EC 2.5.1.141]
* BBS798_4599: cytochrome oxidase assembly protein [K02259; EC 1.17.99.9]
* ctaD (BBS798_4450): cytochrome c oxidase polypeptide I [K02274; EC 7.1.1.9]
* ctaD (BBS798_4606): cytochrome c oxidase polypeptide I [K02274; EC 7.1.1.9]
* BBS798_4607: bifunctional protein [K02275; EC 7.1.1.9]
* coIII (BBS798_4603): cytochrome c oxidase subunit III [K02276; EC 7.1.1.9]
* cyoA (BBS798_1245): ubiquinol oxidase polypeptide II [K02297; EC 7.1.1.3]
* BBS798_1272: ubiquinol oxidase subunit II [K02297; EC 7.1.1.3]
* cyoB (BBS798_1246): ubiquinol oxidase subunit I [K02298; EC 7.1.1.3]
* BBS798_1271: cytochrome ubiquinol oxidase subunit I [K02298; EC 7.1.1.3]
* cyoC (BBS798_1247): cytochrome O ubiquinol oxidase [K02299]
* ndh (BBS798_0930): NADH dehydrogenase [K03885; EC 1.6.5.9]
* BBS798_1740: cytochrome c [K08738]
* cyt (BBS798_3993): cytochrome C552 precursor [K08738]
* BBS798_1227: hypothetical protein [K22468; EC 2.7.4.34]

Modules complete in this genome:
* Cytochrome c oxidase, cbb3-type (M00156)
* Cytochrome bd ubiquinol oxidase (M00153)
* NADH:quinone oxidoreductase, prokaryotes (M00144)
* Succinate dehydrogenase, prokaryotes (M00149)
* Cytochrome bc1 complex respiratory unit (M00151)
* Cytochrome c oxidase, prokaryotes (M00155)
* F-type ATPase, prokaryotes and chloroplasts (M00157)
